One subsystem of Alloclostridium_intestinigallinarum_corn_gapFilled_adapted (ParkinsonLab/Chicken_microbiome), a genome-scale metabolic model of Candidatus Alloclostridium intestinigallinarum: 21 reactions and 3 genes.

- 2-Oxoglutarate + L-Leucine <-> L-Glutamate + 4MOP in the cytosol. L-Leucine:2-oxoglutarate aminotransferase (EC 2.6.1.42), encoded by k141_1289_1111_89.
- 2-Oxoglutarate + L-Valine <-> L-Glutamate + 3-Methyl-2-oxobutanoate in the cytosol. L-Valine:2-oxoglutarate aminotransferase (EC 2.6.1.42), encoded by k141_1289_1111_89.
- 2-Oxoglutarate + L-Isoleucine <-> L-Glutamate + 3MOP in the cytosol. L-Isoleucine:2-oxoglutarate aminotransferase (EC 2.6.1.42), encoded by k141_1289_1111_89.
- NADP + (2R)-2,3-dihydroxy-3-methylbutanoate <-> H+ + NADPH + (2S)-2-hydroxy-2-methyl-3-oxobutanoate in the cytosol. (R)-2,3-Dihydroxy-3-methylbutanoate:NADP+ oxidoreductase (isomerizing) (EC 1.1.1.86, 1.1.1.89), encoded by k141_1447_1122_130.
- TPP + (2S)-2-hydroxy-2-methyl-3-oxobutanoate <-> Pyruvate + 2-Hydroxyethyl-ThPP in the cytosol. (S)-2-Acetolactate pyruvate-lyase (carboxylating) (EC 2.2.1.6, 4.1.3.18), encoded by k141_1447_3137_1536.
- 2 Pyruvate + H+ -> CO2 + ALCTT in the cytosol. pyruvate:pyruvate acetaldehydetransferase (decarboxylating) (EC 2.2.1.6, 4.1.3.18), encoded by k141_1447_3137_1536.
- ALCTT + TPP <-> Pyruvate + 2-Hydroxyethyl-ThPP in the cytosol. 2-Acetolactate pyruvate-lyase (carboxylating) (EC 2.2.1.6, 4.1.3.18), encoded by k141_1447_3137_1536.
- Pyruvate + H+ + TPP -> CO2 + 2-Hydroxyethyl-ThPP in the cytosol. pyruvate:thiamin diphosphate acetaldehydetransferase (decarboxylating) (EC 2.2.1.6, 4.1.3.18), encoded by k141_1447_3137_1536.
- 2-Hydroxyethyl-ThPP + 2-Oxobutyrate <-> TPP + 2-Aceto-2-hydroxybutanoate in the cytosol. (S)-2-Aceto-2-hydroxybutanoate pyruvate-lyase (carboxylating) (EC 2.2.1.6, 4.1.3.18), encoded by k141_1447_3137_1536.
- 2-Aceto-2-hydroxybutanoate <-> (R)-3-Hydroxy-3-methyl-2-oxopentanoate in the cytosol. (S)-2-Aceto-2-hydroxybutanoate:NADP+ oxidoreductase (isomerizing) (EC 1.1.1.86, 1.1.1.89), encoded by k141_1447_1122_130.
- NADP + 2,3-Dihydroxy-3-methylvalerate <-> H+ + NADPH + (R)-3-Hydroxy-3-methyl-2-oxopentanoate in the cytosol. (R)-2,3-Dihydroxy-3-methylpentanoate:NADP+ oxidoreductase (isomerizing) (EC 1.1.1.86, 1.1.1.89), encoded by k141_1447_1122_130.
- H+ + NADPH + 2-Aceto-2-hydroxybutanoate <-> NADP + 2,3-Dihydroxy-3-methylvalerate in the cytosol. ketol-acid reductoisomerase (2-Acetolactate) (EC 1.1.1.86, 1.1.1.89), encoded by k141_1447_1122_130.
- 2,3-Dihydroxy-3-methylvalerate -> H2O + 3MOP in the cytosol. (R)-2,3-Dihydroxy-3-methylpentanoate hydro-lyase (EC 4.2.1.9), no gene assigned.
- 2,3-Dihydroxy-3-methylvalerate -> H2O + (R)-2-Oxo-3-methylpentanoate in the cytosol. dihydroxy-acid dehydratase (2,3-dihydroxy-3-methylpentanoate) (EC 4.2.1.9), no gene assigned.
- Pyruvate + H+ + 2-Oxobutyrate -> CO2 + 2-Aceto-2-hydroxybutanoate in the cytosol. pyruvate:2-oxobutanoate acetaldehydetransferase (decarboxylating) (EC 2.2.1.6, 4.1.3.18), encoded by k141_1447_3137_1536.
- 2 Pyruvate + H+ -> CO2 + (2S)-2-hydroxy-2-methyl-3-oxobutanoate in the cytosol. pyruvate:pyruvate acetaldehydetransferase (decarboxylating) (EC 2.2.1.6, 4.1.3.18), encoded by k141_1447_3137_1536.
- (2S)-2-hydroxy-2-methyl-3-oxobutanoate <-> 2-Oxo-3-hydroxyisovalerate in the cytosol. (S)-2-Acetolactate methylmutase (EC 1.1.1.86, 1.1.1.89), encoded by k141_1447_1122_130.
- NADP + 2,3-Dihydroxy-isovalerate <-> H+ + NADPH + 2-Oxo-3-hydroxyisovalerate in the cytosol. (R)-2,3-Dihydroxy-3-methylbutanoate:NADP+ oxidoreductase (isomerizing) (EC 1.1.1.86, 1.1.1.89), encoded by k141_1447_1122_130.
- ALCTT + H+ + NADPH -> NADP + 2,3-Dihydroxy-isovalerate in the cytosol. 2,3-Dihydroxy-3-methylbutanoate:NADP+ oxidoreductase (isomerizing) (EC 1.1.1.86, 1.1.1.89), encoded by k141_1447_1122_130.
- 2,3-Dihydroxy-isovalerate -> H2O + 3-Methyl-2-oxobutanoate in the cytosol. 2,3-Dihydroxy-3-methylbutanoate hydro-lyase (EC 4.2.1.9), no gene assigned.
- (2R)-2,3-dihydroxy-3-methylbutanoate -> H2O + 3-Methyl-2-oxobutanoate in the cytosol. (R)-2,3-Dihydroxy-3-methylbutanoate hydro-lyase (EC 4.2.1.9), no gene assigned.

Subsystem: L-isoleucine biosynthesis III